Organism: Andreprevotia lacus DSM 23236. Proteins placed by automatic annotation (unreviewed entries).

Member: anhydro-N-acetylmuramic acid kinase (EC 2.7.1.170). Genes: anmK (SAMN02745857_01661, A0A1W1XJG7)
  1,6-anhydro-N-acetyl-beta-muramate + ATP + H2O = N-acetyl-D-muramate 6-phosphate + ADP + H(+) [RHEA:24952]
Member: N-acetylmuramic acid 6-phosphate etherase (EC 4.2.1.126). Genes: murQ (SAMN02745857_02968, A0A1W1XV75)
  N-acetyl-D-muramate 6-phosphate + H2O = N-acetyl-D-glucosamine 6-phosphate + (R)-lactate [RHEA:26410]
Member: UDP-N-acetylmuramate L-alanyl-gamma-D-glutamyl-meso-2,6-diaminoheptanedioate ligase (EC 6.3.2.45). Genes: mpl (SAMN02745857_03358, A0A1W1XXS1)
  UDP-N-acetyl-alpha-D-muramate + L-alanyl-gamma-D-glutamyl-meso-2,6-diaminopimelate + ATP = UDP-N-acetyl-alpha-D-muramoyl-L-alanyl-gamma-D-glutamyl-meso-2,6-diaminopimelate + ADP + phosphate + H(+) [RHEA:29563]

Pathway: peptidoglycan recycling (cell wall biogenesis) in Andreprevotia lacus DSM 23236.
